Protein glycosylation in Afipia felis

Class: Protein modification. Proteins placed by automatic annotation (unreviewed entries).

Other members. Genes: bcsC (BN961_01164, A0A090MNA4)
